One subsystem of EMBL GEMs Sphingomonas dokdonensis DSM 21029, a genome-scale metabolic model of Sphingomonas dokdonensis DSM 21029: 3 reactions and 4 genes.
The model file names no subsystems; reactions are grouped by the subsystem or pathway that their identifiers have in BiGG, VMH, KEGG or MetaCyc, so a group may be only a fragment of its pathway.

1. Phosphoribosylformylglycinamidine synthase, EC 6.3.5.3
   ATP + N2-Formyl-N1-(5-phospho-D-ribosyl)glycinamide + L-Glutamine + H2O -> ADP + 2-(Formamido)-N1-(5-phospho-D-ribosyl)acetamidine + L-Glutamate + 2 H+ + Phosphate  (cytosol)
   Genes: WP_088365911.1 and WP_088366027.1 and WP_088366028.1

2. Phosphoribosylaminoimidazole synthetase, EC 6.3.3.1
   ATP + 2-(Formamido)-N1-(5-phospho-D-ribosyl)acetamidine -> ADP + 5-amino-1-(5-phospho-D-ribosyl)imidazole + H+ + Phosphate  (cytosol)
   Genes: WP_088366171.1

3. Uricase, EC 1.7.3.3
   2 H2O + O2 + Urate -> Allantoin + CO2 + Hydrogen peroxide  (cytosol)

Subsystem: Nucleotides and nucleic acids